A KEGG organism pathway
Organism: Comamonas odontotermitis (Prokaryotes > Bacteria > Betaproteobacteria > Comamonas)
Derived from the reference map by orthology, which does not show that the pathway is active here.

Genes
* nth (LAD35_15445): endonuclease III [K10773; EC 3.2.2.-, 4.2.99.18]
* LAD35_21120: uracil-DNA glycosylase [K03648; EC 3.2.2.27]
* mutY (LAD35_16830): A/G-specific adenine glycosylase [K03575; EC 3.2.2.31]
* mutM (LAD35_16835): bifunctional DNA-formamidopyrimidine glycosylase/DNA-(apurinic or apyrimidinic site) lyase [K10563; EC 3.2.2.23, 4.2.99.18]
* LAD35_05425: 3-methyladenine DNA glycosylase 2 [K01247; EC 3.2.2.21]
* LAD35_13070: DNA-3-methyladenine glycosylase 2 family protein [K01247; EC 3.2.2.21]
* LAD35_01750: DNA-3-methyladenine glycosylase I [K01246; EC 3.2.2.20]
* LAD35_10050: TIGR03915 family putative DNA repair protein [K21929; EC 3.2.2.27]
* LAD35_19170: hypothetical protein [K21929; EC 3.2.2.27]
* xth (LAD35_01735): exodeoxyribonuclease III [K01142; EC 3.1.11.2]
* xth (LAD35_11800): exodeoxyribonuclease III [K01142; EC 3.1.11.2]
* polA (LAD35_16330): DNA polymerase I [K02335; EC 2.7.7.7]
* recJ (LAD35_05120): single-stranded-DNA-specific exonuclease RecJ [K07462; EC 3.1.-.-]
* ligA (LAD35_09150): NAD-dependent DNA ligase LigA [K01972; EC 6.5.1.2]

The pathway described above: Base excision repair - Comamonas odontotermitis
KEGG pathway codo03410
Class: Genetic Information Processing > Replication and repair
